Ethanolamine degradation in Spirosoma oryzae

Class: Amine and polyamine degradation. Proteins placed by automatic annotation (unreviewed entries).

Member: ethanolamine ammonia-lyase (EC 4.3.1.7). Genes: eutC (CLV58_101230, A0A2T0TN64), eutB (CLV58_101227, A0A2T0TNG0)
  ethanolamine = acetaldehyde + NH4(+) [RHEA:15313]
